One subsystem of AGORA2 Lachnospiraceae nov ERR1022274, a genome-scale metabolic model of Lachnospiraceae nov ERR1022274, version 2.01: 4 reactions and 3 genes.
Reactions are grouped by the subsystem they have in other AGORA2 strains.

reaction | equation | compartment | EC | gene rule | PMID
Dimethylallyltranstransferase | Dimethylallyl diphosphate + Isopentenyl diphosphate -> Geranyl diphosphate + Diphosphate | cytoplasm | 2.5.1.1 | unknown genes and ERR1022274.contigs.RAST.CDS.584 | -
Geranyltranstransferase | Geranyl diphosphate + Isopentenyl diphosphate -> Farnesyl diphosphate + Diphosphate | cytoplasm | 2.5.1.10 | unknown genes and ERR1022274.contigs.RAST.CDS.584 | -
Farnesyltranstransferase | Farnesyl diphosphate + Isopentenyl diphosphate -> 2-trans,6-trans,10-trans-geranylgeranyl diphosphate(3-) + Diphosphate | cytoplasm | 2.5.1.29 | ERR1022274.contigs.RAST.CDS.2691 | -
Farnesyltranstransferase (Trans, Trans, Cis-Geranylgeranyl Diphosphate-Generating) | Farnesyl diphosphate + Isopentenyl diphosphate -> Diphosphate + trans,trans,cis-Geranylgeranyl diphosphate | cytoplasm | 2.5.1.- | ERR1022274.contigs.RAST.CDS.2649 | -

Genes: ERR1022274.contigs.RAST.CDS.584, ERR1022274.contigs.RAST.CDS.2691, ERR1022274.contigs.RAST.CDS.2649

Subsystem: Cholesterol metabolism